L-cysteine biosynthesis in Glycomyces sambucus

Class: Amino-acid biosynthesis. Proteins placed by automatic annotation (unreviewed entries).

Sub-pathway: L-cysteine from L-homocysteine and L-serine
Step 1 of 2: cystathionine beta-synthase (EC 4.2.1.22). Genes: SAMN05216298_0141 (A0A1G9N6J0)
  L-homocysteine + L-serine = L,L-cystathionine + H2O [RHEA:10112]
